# Slc60a2a
Organism: Rattus norvegicus (translated from human by orthology)
Identifier: A0A8I6ALA4

Regulation collected from pathway and interaction resources:
- A0A0G2JSI8 regulates transcription of Slc60a2a [HTRIdb; PMID 20610535]